Organism: Providencia heimbachae ATCC 35613. Proteins placed by automatic annotation (unreviewed entries).

Sub-pathway: L-histidine from 5-phospho-alpha-D-ribose 1-diphosphate
Step 1 of 9: ATP phosphoribosyltransferase (EC 2.4.2.17). Genes: hisG (M998_1029, A0A1B7JZL6)
  1-(5-phospho-beta-D-ribosyl)-ATP + diphosphate = 5-phospho-alpha-D-ribose 1-diphosphate + ATP [RHEA:18473]
Step 3 of 9: phosphoribosyl-AMP cyclohydrolase (EC 3.5.4.19); phosphoribosyl-ATP diphosphatase (EC 3.6.1.31). Genes: hisI (M998_1036, A0A1B7JZL7)
  1-(5-phospho-beta-D-ribosyl)-5'-AMP + H2O = 1-(5-phospho-beta-D-ribosyl)-5-[(5-phospho-beta-D-ribosylamino)methylideneamino]imidazole-4-carboxamide [RHEA:20049]
  1-(5-phospho-beta-D-ribosyl)-ATP + H2O = 1-(5-phospho-beta-D-ribosyl)-5'-AMP + diphosphate + H(+) [RHEA:22828]
Step 4 of 9: 1-(5-phosphoribosyl)-5-[(5-phosphoribosylamino)methylideneamino]imidazole-4-carboxamide isomerase (EC 5.3.1.16). Genes: hisA (M998_1034, A0A1B7JZN2)
  1-(5-phospho-beta-D-ribosyl)-5-[(5-phospho-beta-D-ribosylamino)methylideneamino]imidazole-4-carboxamide = 5-[(5-phospho-1-deoxy-D-ribulos-1-ylimino)methylamino]-1-(5-phospho-beta-D-ribosyl)imidazole-4-carboxamide [RHEA:15469]
Step 5 of 9: imidazole glycerol-phosphate synthase (EC 4.3.2.10). Genes: hisF (M998_1035, A0A1B7JZK0)
  5-[(5-phospho-1-deoxy-D-ribulos-1-ylimino)methylamino]-1-(5-phospho-beta-D-ribosyl)imidazole-4-carboxamide + L-glutamine = D-erythro-1-(imidazol-4-yl)glycerol 3-phosphate + 5-amino-1-(5-phospho-beta-D-ribosyl)imidazole-4-carboxamide + L-glutamate + H(+) [RHEA:24793]
Step 5 of 9: imidazole glycerol-phosphate synthase (EC 4.3.2.10); glutaminase (EC 3.5.1.2). Genes: hisH (M998_1033, A0A1B7JZQ5)
  5-[(5-phospho-1-deoxy-D-ribulos-1-ylimino)methylamino]-1-(5-phospho-beta-D-ribosyl)imidazole-4-carboxamide + L-glutamine = D-erythro-1-(imidazol-4-yl)glycerol 3-phosphate + 5-amino-1-(5-phospho-beta-D-ribosyl)imidazole-4-carboxamide + L-glutamate + H(+) [RHEA:24793]
  L-glutamine + H2O = L-glutamate + NH4(+) [RHEA:15889]
Step 6 of 9: imidazoleglycerol-phosphate dehydratase (EC 4.2.1.19); histidinol-phosphatase (EC 3.1.3.15). Genes: hisB (M998_1032, A0A1B7K024)
  D-erythro-1-(imidazol-4-yl)glycerol 3-phosphate = 3-(imidazol-4-yl)-2-oxopropyl phosphate + H2O [RHEA:11040]
  L-histidinol phosphate + H2O = L-histidinol + phosphate [RHEA:14465]
Step 7 of 9: histidinol-phosphate transaminase (EC 2.6.1.9). Genes: hisC (M998_1031, A0A1B7JZJ8)
  L-histidinol phosphate + 2-oxoglutarate = 3-(imidazol-4-yl)-2-oxopropyl phosphate + L-glutamate [RHEA:23744]
Step 9 of 9: histidinol dehydrogenase (EC 1.1.1.23). Genes: hisD (M998_1030, A0A1B7JZL1)
  L-histidinol + 2 NAD(+) + H2O = L-histidine + 2 NADH + 3 H(+) [RHEA:20641]

Pathway: L-histidine biosynthesis (amino-acid biosynthesis) in Providencia heimbachae ATCC 35613.
